# beta-Lactam resistance - Temperatibacter marinus
KEGG pathway tmk01501
Organism: Temperatibacter marinus (Prokaryotes > Bacteria > Alphaproteobacteria > Temperatibacter)
Projected from a reference pathway through KEGG orthologs, so not all of it need apply to this organism.
Class: Human Diseases > Drug resistance: antimicrobial

The beta-lactam antibiotics are the most widely used group of antibiotics, which exert their effect by interfering with the structural crosslinking of peptidoglycans in bacterial cell walls. Over the past decades, a rapid increase in the number of beta-lactam-resistant clinical isolates is observed. Bacterial resistance to beta-lactam antibiotics can be achieved by any of the following strategies: producing inactivating enzymes called beta-lactamases, altering the beta-lactam targets of penicillin-binding proteins (PBPs), reducing transport of beta-lactams into the periplasmic space via changes in porins, and using the mechanisms for exclusion of beta-lactams by way of efflux pumps. Resistance may result from intrinsic properties of organisms, through gene mutations, and through plasmid- and transposon-specified genes.

Interactions and regulation (reference wiring, genes placed by orthology):
* Key: -> activation, -| inhibition, => induced expression, =| repressed expression, --- binding, -+- dissociation, ..> indirect effect, -/- lost interaction, ... state change.
* nagZ -| QGN29_07890 [blaI] (indirect effect)
* beta-Lactam antibiotics -| QGN29_07080 [mrcA]/QGN29_12050 [mrcA]; mrdA; QGN29_08450 [ftsI]; the complex of QGN29_07495 [acrB]/QGN29_13365 [acrB] + QGN29_07500 [acrA]/QGN29_13370 [acrA] + QGN29_01525 [tolC]/QGN29_09440 [tolC]
* beta-Lactam antibiotics -> QGN29_07005 [ampG] (indirect effect)
* beta-Lactam antibiotics -> QGN29_05515 [blaR1]
* QGN29_05515 [blaR1] -| QGN29_07890 [blaI]
* QGN29_07005 [ampG] -> nagZ (indirect effect)

Genes:
* QGN29_07005: MFS transporter [K08218]
* nagZ (QGN29_13840): beta-N-acetylhexosaminidase [K01207; EC 3.2.1.52]
* QGN29_05515: M56 family metallopeptidase [K02172]
* QGN29_07890: BlaI/MecI/CopY family transcriptional regulator [K02171]
* QGN29_07500: efflux RND transporter periplasmic adaptor subunit [K03585]
* QGN29_13370: efflux RND transporter periplasmic adaptor subunit [K03585]
* QGN29_07495: efflux RND transporter permease subunit [K18138]
* QGN29_13365: efflux RND transporter permease subunit [K18138]
* QGN29_01525: TolC family protein [K12340]
* QGN29_09440: TolC family outer membrane protein [K12340]
* QGN29_07080: PBP1A family penicillin-binding protein [K05366; EC 2.4.99.28, 3.4.16.4]
* QGN29_12050: penicillin-binding protein 1A [K05366; EC 2.4.99.28, 3.4.16.4]
* mrdA (QGN29_00085): penicillin-binding protein 2 [K05515; EC 3.4.16.4]
* QGN29_08450: penicillin-binding protein 2 [K03587; EC 3.4.16.4]
